Organism: Bartonella melophagi K-2C. Proteins placed by automatic annotation (unreviewed entries).

Sub-pathway: AMP from ADP
Step 1 of 1: adenylate kinase (EC 2.7.4.3). Genes: adk (ME3_00639, J1JYD3)
  AMP + ATP = 2 ADP [RHEA:12973]

Pathway: AMP biosynthesis via salvage pathway (purine metabolism) in Bartonella melophagi K-2C.
